Organism: Vaccinium macrocarpon
Source: MapMan bin assignment (PLAZA 5.0)

Genes assigned to this bin (1):
- vmacro08871

MapMan bin: Chromatin organisation > histone chaperone activities > CAF1 histone chaperone complex > component CAF1a/FAS1
Identifier: 12.2.1.1
Parent bin: Chromatin organisation > histone chaperone activities > CAF1 histone chaperone complex
